# Chromatin organisation > post-translational histone modification > histone lysine methylation > AOD group histone demethylase activities

Organism: Chenopodium quinoa
Source: MapMan bin assignment (PLAZA 5.0)

Chromatin organisation > post-translational histone modification > histone lysine methylation > AOD group histone demethylase activities > lysine-specific demethylase (LDL/KDM1) (6):
- AUR62010152
- AUR62013148
- AUR62015613
- LOC110683809 (protein FLOWERING LOCUS D-like)
- LOC110693215 (lysine-specific histone demethylase 1 homolog 2-like)
- LOC110710134 (protein FLOWERING LOCUS D-like)

Chromatin organisation > post-translational histone modification > histone lysine methylation > AOD group histone demethylase activities > lysine-specific demethylase (LDL3) (2):
- LOC110709861 (lysine-specific histone demethylase 1 homolog 3-like)
- LOC110724705 (lysine-specific histone demethylase 1 homolog 3-like)

Identifier: 12.3.3.7
Parent bin: Chromatin organisation > post-translational histone modification > histone lysine methylation
Child terms with annotated genes: Chromatin organisation > post-translational histone modification > histone lysine methylation > AOD group histone demethylase activities > lysine-specific demethylase (LDL/KDM1) (6); Chromatin organisation > post-translational histone modification > histone lysine methylation > AOD group histone demethylase activities > lysine-specific demethylase (LDL3) (2)
